Organism: Oryza sativa Indica Group. Proteins placed by automatic annotation (unreviewed entries).

Other members. Genes: OsI_19961 (A2Y4N6), OsI_26387 (A2YMD1), A6N1F8

Pathway: dimethylallyl diphosphate biosynthesis (isoprenoid biosynthesis) in Oryza sativa Indica Group.
